# Fatty acid degradation - Pleionea litopenaei
KEGG pathway plei00071
Organism: Pleionea litopenaei (Prokaryotes > Bacteria > other Gammaproteobacteria > Pleionea)
Derived from the reference map by orthology, which does not show that the pathway is active here.
Class: Metabolism > Lipid metabolism

## beta-Oxidation (module M00087, complete in this genome)
1. Palmitoyl-CoA => trans-Hexadec-2-enoyl-CoA. Palmitoyl-CoA + FAD <=> trans-Hexadec-2-enoyl-CoA + FADH2 (R01279, EC 1.3.8.7, 1.3.99.-). Catalysed by acyl-CoA dehydrogenase: Q9312_05110, Q9312_13215; acyl-CoA dehydrogenase: Q9312_05910.
2. trans-Hexadec-2-enoyl-CoA <=> (S)-3-Hydroxyhexadecanoyl-CoA. (S)-3-Hydroxyhexadecanoyl-CoA <=> trans-Hexadec-2-enoyl-CoA + H2O (R04738, EC 4.2.1.17). Catalysed by 3-hydroxyacyl-CoA dehydrogenase / enoyl-CoA hydratase / 3-hydroxybutyryl-CoA epimerase: fadJ (Q9312_00735); 3-hydroxyacyl-CoA dehydrogenase / enoyl-CoA hydratase / 3-hydroxybutyryl-CoA epimerase / enoyl-CoA isomerase: fadB (Q9312_12790).
3. (S)-3-Hydroxyhexadecanoyl-CoA <=> 3-Oxopalmitoyl-CoA. (S)-3-Hydroxyhexadecanoyl-CoA + NAD+ <=> 3-Oxopalmitoyl-CoA + NADH + H+ (R04737, EC 1.1.1.35). Catalysed by 3-hydroxyacyl-CoA dehydrogenase / enoyl-CoA hydratase / 3-hydroxybutyryl-CoA epimerase: fadJ; 3-hydroxyacyl-CoA dehydrogenase / enoyl-CoA hydratase / 3-hydroxybutyryl-CoA epimerase / enoyl-CoA isomerase: fadB.
4. 3-Oxopalmitoyl-CoA <=> Tetradecanoyl-CoA + Acetyl-CoA. Tetradecanoyl-CoA + Acetyl-CoA <=> CoA + 3-Oxopalmitoyl-CoA (R03991, EC 2.3.1.16). Catalysed by acetyl-CoA acyltransferase: fadI (Q9312_00730), fadA (Q9312_12785).
5. Tetradecanoyl-CoA => trans-Tetradec-2-enoyl-CoA. Tetradecanoyl-CoA + FAD <=> trans-Tetradec-2-enoyl-CoA + FADH2 (R03990, EC 1.3.8.7, 1.3.99.-). Catalysed by acyl-CoA dehydrogenase: Q9312_05110, Q9312_13215; acyl-CoA dehydrogenase: Q9312_05910.
6. trans-Tetradec-2-enoyl-CoA <=> (S)-3-Hydroxytetradecanoyl-CoA. (S)-3-Hydroxytetradecanoyl-CoA <=> trans-Tetradec-2-enoyl-CoA + H2O (R04740, EC 4.2.1.17). Catalysed by 3-hydroxyacyl-CoA dehydrogenase / enoyl-CoA hydratase / 3-hydroxybutyryl-CoA epimerase: fadJ; 3-hydroxyacyl-CoA dehydrogenase / enoyl-CoA hydratase / 3-hydroxybutyryl-CoA epimerase / enoyl-CoA isomerase: fadB.
7. (S)-3-Hydroxytetradecanoyl-CoA <=> 3-Oxotetradecanoyl-CoA. (S)-3-Hydroxytetradecanoyl-CoA + NAD+ <=> 3-Oxotetradecanoyl-CoA + NADH (R04739, EC 1.1.1.35). Catalysed by 3-hydroxyacyl-CoA dehydrogenase / enoyl-CoA hydratase / 3-hydroxybutyryl-CoA epimerase: fadJ; 3-hydroxyacyl-CoA dehydrogenase / enoyl-CoA hydratase / 3-hydroxybutyryl-CoA epimerase / enoyl-CoA isomerase: fadB.
8. 3-Oxotetradecanoyl-CoA <=> Lauroyl-CoA + Acetyl-CoA. Lauroyl-CoA + Acetyl-CoA <=> CoA + 3-Oxotetradecanoyl-CoA (R03858, EC 2.3.1.16). Catalysed by acetyl-CoA acyltransferase: fadI, fadA.
9. Lauroyl-CoA => 2-trans-Dodecenoyl-CoA. Lauroyl-CoA + FAD <=> 2-trans-Dodecenoyl-CoA + FADH2 (R03857, EC 1.3.8.7, 1.3.99.-). Catalysed by acyl-CoA dehydrogenase: Q9312_05110, Q9312_13215; acyl-CoA dehydrogenase: Q9312_05910.
10. 2-trans-Dodecenoyl-CoA <=> (S)-3-Hydroxydodecanoyl-CoA. (S)-3-Hydroxydodecanoyl-CoA <=> 2-trans-Dodecenoyl-CoA + H2O (R04170, EC 4.2.1.17). Catalysed by 3-hydroxyacyl-CoA dehydrogenase / enoyl-CoA hydratase / 3-hydroxybutyryl-CoA epimerase: fadJ; 3-hydroxyacyl-CoA dehydrogenase / enoyl-CoA hydratase / 3-hydroxybutyryl-CoA epimerase / enoyl-CoA isomerase: fadB.
11. (S)-3-Hydroxydodecanoyl-CoA <=> 3-Oxododecanoyl-CoA. (S)-3-Hydroxydodecanoyl-CoA + NAD+ <=> 3-Oxododecanoyl-CoA + NADH + H+ (R04741, EC 1.1.1.35). Catalysed by 3-hydroxyacyl-CoA dehydrogenase / enoyl-CoA hydratase / 3-hydroxybutyryl-CoA epimerase: fadJ; 3-hydroxyacyl-CoA dehydrogenase / enoyl-CoA hydratase / 3-hydroxybutyryl-CoA epimerase / enoyl-CoA isomerase: fadB.
12. 3-Oxododecanoyl-CoA <=> Decanoyl-CoA + Acetyl-CoA. Decanoyl-CoA + Acetyl-CoA <=> CoA + 3-Oxododecanoyl-CoA (R04742, EC 2.3.1.16). Catalysed by acetyl-CoA acyltransferase: fadI, fadA.
13. Decanoyl-CoA => trans-Dec-2-enoyl-CoA. Decanoyl-CoA + FAD <=> trans-Dec-2-enoyl-CoA + FADH2 (R04754, EC 1.3.8.7, 1.3.99.-). Catalysed by acyl-CoA dehydrogenase: Q9312_05110, Q9312_13215; acyl-CoA dehydrogenase: Q9312_05910.
14. trans-Dec-2-enoyl-CoA <=> (S)-Hydroxydecanoyl-CoA. (S)-Hydroxydecanoyl-CoA <=> trans-Dec-2-enoyl-CoA + H2O (R04744, EC 4.2.1.17). Catalysed by 3-hydroxyacyl-CoA dehydrogenase / enoyl-CoA hydratase / 3-hydroxybutyryl-CoA epimerase: fadJ; 3-hydroxyacyl-CoA dehydrogenase / enoyl-CoA hydratase / 3-hydroxybutyryl-CoA epimerase / enoyl-CoA isomerase: fadB.
15. (S)-Hydroxydecanoyl-CoA <=> 3-Oxodecanoyl-CoA. Reaction R04743. No gene is listed for this step.
16. 3-Oxodecanoyl-CoA <=> Octanoyl-CoA + Acetyl-CoA. Octanoyl-CoA + Acetyl-CoA <=> CoA + 3-Oxodecanoyl-CoA (R03778, EC 2.3.1.16). Catalysed by acetyl-CoA acyltransferase: fadI, fadA.
17. Octanoyl-CoA => trans-Oct-2-enoyl-CoA. Octanoyl-CoA + FAD <=> trans-Oct-2-enoyl-CoA + FADH2 (R03777, EC 1.3.8.7, 1.3.99.-). Catalysed by acyl-CoA dehydrogenase: Q9312_05110, Q9312_13215; acyl-CoA dehydrogenase: Q9312_05910.
18. trans-Oct-2-enoyl-CoA <=> (S)-3-Hydroxyoctanoyl-CoA. (S)-3-Hydroxyoctanoyl-CoA <=> trans-Oct-2-enoyl-CoA + H2O (R04746, EC 4.2.1.17). Catalysed by 3-hydroxyacyl-CoA dehydrogenase / enoyl-CoA hydratase / 3-hydroxybutyryl-CoA epimerase: fadJ; 3-hydroxyacyl-CoA dehydrogenase / enoyl-CoA hydratase / 3-hydroxybutyryl-CoA epimerase / enoyl-CoA isomerase: fadB.
19. (S)-3-Hydroxyoctanoyl-CoA <=> 3-Oxooctanoyl-CoA. (S)-3-Hydroxyoctanoyl-CoA + NAD+ <=> 3-Oxooctanoyl-CoA + NADH + H+ (R04745, EC 1.1.1.35). Catalysed by 3-hydroxyacyl-CoA dehydrogenase / enoyl-CoA hydratase / 3-hydroxybutyryl-CoA epimerase: fadJ; 3-hydroxyacyl-CoA dehydrogenase / enoyl-CoA hydratase / 3-hydroxybutyryl-CoA epimerase / enoyl-CoA isomerase: fadB.
20. 3-Oxooctanoyl-CoA <=> Hexanoyl-CoA + Acetyl-CoA. Hexanoyl-CoA + Acetyl-CoA <=> CoA + 3-Oxooctanoyl-CoA (R04747, EC 2.3.1.16). Catalysed by acetyl-CoA acyltransferase: fadI, fadA.
21. Hexanoyl-CoA => trans-Hex-2-enoyl-CoA. Hexanoyl-CoA + FAD <=> trans-Hex-2-enoyl-CoA + FADH2 (R04751, EC 1.3.8.1, 1.3.8.7, 1.3.99.-). Catalysed by butyryl-CoA dehydrogenase: Q9312_04930; acyl-CoA dehydrogenase: Q9312_05110, Q9312_13215; acyl-CoA dehydrogenase: Q9312_05910.
22. trans-Hex-2-enoyl-CoA <=> (S)-Hydroxyhexanoyl-CoA. (S)-Hydroxyhexanoyl-CoA <=> trans-Hex-2-enoyl-CoA + H2O (R04749, EC 4.2.1.17). Catalysed by 3-hydroxyacyl-CoA dehydrogenase / enoyl-CoA hydratase / 3-hydroxybutyryl-CoA epimerase: fadJ; 3-hydroxyacyl-CoA dehydrogenase / enoyl-CoA hydratase / 3-hydroxybutyryl-CoA epimerase / enoyl-CoA isomerase: fadB.
23. (S)-Hydroxyhexanoyl-CoA <=> 3-Oxohexanoyl-CoA. (S)-Hydroxyhexanoyl-CoA + NAD+ <=> 3-Oxohexanoyl-CoA + NADH + H+ (R04748, EC 1.1.1.35). Catalysed by 3-hydroxyacyl-CoA dehydrogenase / enoyl-CoA hydratase / 3-hydroxybutyryl-CoA epimerase: fadJ; 3-hydroxyacyl-CoA dehydrogenase / enoyl-CoA hydratase / 3-hydroxybutyryl-CoA epimerase / enoyl-CoA isomerase: fadB.
24. 3-Oxohexanoyl-CoA <=> Butanoyl-CoA + Acetyl-CoA. Acetyl-CoA + Butanoyl-CoA <=> CoA + 3-Oxohexanoyl-CoA (R01177, EC 2.3.1.16, 2.3.1.9). Catalysed by acetyl-CoA C-acetyltransferase: Q9312_04925; acetyl-CoA acyltransferase: fadI, fadA.
25. Butanoyl-CoA => Crotonoyl-CoA. Butanoyl-CoA + FAD <=> FADH2 + Crotonoyl-CoA (R01175, EC 1.3.8.1, 1.3.8.7, 1.3.99.-). Catalysed by butyryl-CoA dehydrogenase: Q9312_04930; acyl-CoA dehydrogenase: Q9312_05110, Q9312_13215; acyl-CoA dehydrogenase: Q9312_05910.
26. Crotonoyl-CoA <=> (S)-3-Hydroxybutanoyl-CoA. (S)-3-Hydroxybutanoyl-CoA <=> Crotonoyl-CoA + H2O (R03026, EC 4.2.1.17). Catalysed by 3-hydroxyacyl-CoA dehydrogenase / enoyl-CoA hydratase / 3-hydroxybutyryl-CoA epimerase: fadJ; 3-hydroxyacyl-CoA dehydrogenase / enoyl-CoA hydratase / 3-hydroxybutyryl-CoA epimerase / enoyl-CoA isomerase: fadB.
27. (S)-3-Hydroxybutanoyl-CoA <=> Acetoacetyl-CoA. (S)-3-Hydroxybutanoyl-CoA + NAD+ <=> Acetoacetyl-CoA + NADH + H+ (R01975, EC 1.1.1.35). Catalysed by 3-hydroxyacyl-CoA dehydrogenase / enoyl-CoA hydratase / 3-hydroxybutyryl-CoA epimerase: fadJ; 3-hydroxyacyl-CoA dehydrogenase / enoyl-CoA hydratase / 3-hydroxybutyryl-CoA epimerase / enoyl-CoA isomerase: fadB.
28. Acetoacetyl-CoA <=> Acetyl-CoA. 2 Acetyl-CoA <=> CoA + Acetoacetyl-CoA (R00238, EC 2.3.1.16, 2.3.1.9). Catalysed by acetyl-CoA C-acetyltransferase: Q9312_04925; acetyl-CoA acyltransferase: fadI, fadA.

## Further reactions
  Hexadecanoic acid <=> Palmitoyl-CoA. ATP + Hexadecanoic acid + CoA <=> AMP + Palmitoyl-CoA + Diphosphate (R01280, EC 6.2.1.3). Catalysed by long-chain-fatty-acid---CoA ligase: fadD (Q9312_02320).
  (S)-3-Hydroxybutanoyl-CoA <=> (R)-3-Hydroxybutanoyl-CoA (R03276, EC 5.1.2.3). Catalysed by 3-hydroxyacyl-CoA dehydrogenase / enoyl-CoA hydratase / 3-hydroxybutyryl-CoA epimerase: fadJ; 3-hydroxyacyl-CoA dehydrogenase / enoyl-CoA hydratase / 3-hydroxybutyryl-CoA epimerase / enoyl-CoA isomerase: fadB.
  Glutaryl-CoA => Crotonoyl-CoA. Glutaryl-CoA + FAD <=> FADH2 + Crotonoyl-CoA + CO2 (R02487, EC 1.3.8.6). Catalysed by glutaryl-CoA dehydrogenase: Q9312_04230.
  cis,cis-3,6-Dodecadienoyl-CoA <=> trans,cis-Lauro-2,6-dienoyl-CoA (R04756, EC 5.3.3.8). Catalysed by 3-hydroxyacyl-CoA dehydrogenase / enoyl-CoA hydratase / 3-hydroxybutyryl-CoA epimerase / enoyl-CoA isomerase: fadB.
  Primary alcohol <=> Aldehyde. Primary alcohol + NAD+ <=> Aldehyde + NADH + H+ (R00623, EC 1.1.1.1). Catalysed by S-(hydroxymethyl)glutathione dehydrogenase / alcohol dehydrogenase: Q9312_00675.
  Fatty acid => omega-Hydroxy fatty acid. Fatty acid + Oxygen + 2 Reduced rubredoxin + 2 H+ <=> omega-Hydroxy fatty acid + 2 Oxidized rubredoxin + H2O (R01347, EC 1.14.15.3). Catalysed by alkane 1-monooxygenase: Q9312_12765.
  Oxidized rubredoxin => Reduced rubredoxin. 2 Reduced rubredoxin + NAD+ + H+ <=> 2 Oxidized rubredoxin + NADH (R02000, EC 1.18.1.3). Catalysed by 3-phenylpropionate/trans-cinnamate dioxygenase ferredoxin reductase component: Q9312_13625.
  Reduced rubredoxin + Alkane => Primary alcohol + Oxidized rubredoxin. Alkane + 2 Reduced rubredoxin + Oxygen + 2 H+ <=> 2 Oxidized rubredoxin + Primary alcohol + H2O (R02281, EC 1.14.15.3). Catalysed by alkane 1-monooxygenase: Q9312_12765.

## Modules complete in this genome
  beta-Oxidation, acyl-CoA synthesis (M00086)
  beta-Oxidation (M00087)
